Organism: Neisseria animalis. Proteins placed by automatic annotation (unreviewed entries).

Sub-pathway: D-alanine from L-alanine
Step 1 of 1: alanine racemase (EC 5.1.1.1). Genes: alr (D0T90_01580, A0A5P3MRE2)
  L-alanine = D-alanine [RHEA:20249]

Pathway: D-alanine biosynthesis (amino-acid biosynthesis) in Neisseria animalis.
